Aminoacyl-tRNA biosynthesis - Streptomyces alboflavus
KEGG pathway salf00970
Organism: Streptomyces alboflavus (Prokaryotes > Bacteria > Actinomycetota > Streptomyces)
Genes are placed on KEGG's reference pathway by orthology. The organism may not use every step.
Class: Genetic Information Processing > Translation

Reactions
* L-Asparaginyl-tRNA(Asn) => L-Aspartyl-tRNA(Asn). L-Asparaginyl-tRNA(Asn) + L-Glutamate + Orthophosphate + ADP <=> L-Aspartyl-tRNA(Asn) + L-Glutamine + ATP + H2O (R04212, EC 6.3.5.6). Catalysed by aspartyl-tRNA(Asn)/glutamyl-tRNA(Gln) amidotransferase subunit A: gatA (SMD44_03121), gatA (SMD44_06108), SMD44_07542, SMD44_07543; aspartyl-tRNA(Asn)/glutamyl-tRNA(Gln) amidotransferase subunit B: gatB (SMD44_06110); aspartyl-tRNA(Asn)/glutamyl-tRNA(Gln) amidotransferase subunit C: gatC (SMD44_06107).
* Glutaminyl-tRNA => L-Glutamyl-tRNA(Gln). Glutaminyl-tRNA + L-Glutamate + Orthophosphate + ADP <=> L-Glutamyl-tRNA(Gln) + L-Glutamine + ATP + H2O (R03905, EC 6.3.5.7). Catalysed by aspartyl-tRNA(Asn)/glutamyl-tRNA(Gln) amidotransferase subunit A: gatA, SMD44_07542, SMD44_07543; aspartyl-tRNA(Asn)/glutamyl-tRNA(Gln) amidotransferase subunit B: gatB; aspartyl-tRNA(Asn)/glutamyl-tRNA(Gln) amidotransferase subunit C: gatC.
* L-Glutamate => L-Glutamyl-tRNA(Glu). tRNA(Glu) + L-Glutamate + ATP <=> L-Glutamyl-tRNA(Glu) + Diphosphate + AMP (R05578, EC 6.1.1.17). Catalysed by glutamyl-tRNA synthetase: SMD44_06184.

Other genes on the map
* SMD44_02859: tRNA-Ala [K14218]
* SMD44_02865: tRNA-Ala [K14218]
* SMD44_03549: tRNA-Ala [K14218]
* SMD44_04346: tRNA-Ala [K14218]
* SMD44_03012: tRNA-Arg [K14219]
* SMD44_03596: tRNA-Arg [K14219]
* SMD44_04175: tRNA-Arg [K14219]
* SMD44_05894: tRNA-Arg [K14219]
* SMD44_02735: tRNA-Asn [K14220]
* SMD44_02736: tRNA-Asn [K14220]
* SMD44_04076: tRNA-Asp [K14221]
* SMD44_04082: tRNA-Asp [K14221]
* SMD44_01590: tRNA-Cys [K14222]
* SMD44_03257: tRNA-Cys [K14222]
* SMD44_03476: tRNA-Gln [K14223]
* SMD44_06186: tRNA-Gln [K14223]
* SMD44_06189: tRNA-Gln [K14223]
* SMD44_04049: tRNA-Glu [K14224]
* SMD44_06187: tRNA-Glu [K14224]
* SMD44_06188: tRNA-Glu [K14224]
* SMD44_06190: tRNA-Glu [K14224]
* SMD44_07384: tRNA-Glu [K14224]
* SMD44_01589: tRNA-Gly [K14225]
* SMD44_02914: tRNA-Gly [K14225]
* SMD44_04099: tRNA-Gly [K14225]
* SMD44_04104: tRNA-Gly [K14225]
* SMD44_04591: tRNA-Gly [K14225]
* SMD44_03092: tRNA-His [K14226]
* SMD44_04338: tRNA-Ile [K14227]
* SMD44_01740: tRNA-Leu [K14228]
* SMD44_03206: tRNA-Leu [K14228]
* SMD44_03439: tRNA-Leu [K14228]
* SMD44_04400: tRNA-Leu [K14228]
* SMD44_07163: tRNA-Leu [K14228]
* SMD44_03113: tRNA-Lys [K14229]
* SMD44_03128: tRNA-Lys [K14229]
* SMD44_03148: tRNA-Lys [K14229]
* SMD44_04045: tRNA-Lys [K14229]
* SMD44_02734: tRNA-Met [K14230]
* SMD44_04026: tRNA-Met [K14230]
* SMD44_05198: tRNA-Met [K14230]
* SMD44_05778: tRNA-Met [K14230]
* SMD44_05780: tRNA-Met [K14230]
* SMD44_04077: tRNA-Phe [K14231]
* SMD44_07385: tRNA-Phe [K14231]
* SMD44_02913: tRNA-Pro [K14232]
* SMD44_04741: tRNA-Pro [K14232]
* SMD44_07383: tRNA-Pro [K14232]
* SMD44_07427: tRNA-Pro [K14232]
* SMD44_07533: tRNA-Pro [K14232]
* SMD44_04111: tRNA-Ser [K14233]
* SMD44_04141: tRNA-Ser [K14233]
* SMD44_04176: tRNA-Ser [K14233]
* SMD44_04219: tRNA-Ser [K14233]
* SMD44_03891: tRNA-Thr [K14234]
* SMD44_04785: tRNA-Thr [K14234]
* SMD44_05197: tRNA-Thr [K14234]
* SMD44_06365: tRNA-Thr [K14234]
* SMD44_05208: tRNA-Trp [K14235]
* SMD44_05192: tRNA-Tyr [K14236]
* SMD44_01577: tRNA-Val [K14237]
* SMD44_01579: tRNA-Val [K14237]
* SMD44_01591: tRNA-Val [K14237]
* SMD44_01592: tRNA-Val [K14237]
* SMD44_01593: tRNA-Val [K14237]
* SMD44_02606: tRNA-Val [K14237]
